Arginine biosynthesis - Aquirufa lenticrescens
KEGG pathway alen00220
Organism: Aquirufa lenticrescens (Prokaryotes > Bacteria > Bacteroidota > Aquirufa)
Genes are placed on KEGG's reference pathway by orthology. The organism may not use every step.
Class: Metabolism > Amino acid metabolism

Arginine biosynthesis, glutamate => acetylcitrulline => arginine (module M00845, partly present)
(1) L-Glutamate => N-Acetyl-L-glutamate. Reaction R00259. No gene is listed for this step.
(2) N-Acetyl-L-glutamate => N-Acetyl-L-glutamate 5-phosphate. ATP + N-Acetyl-L-glutamate <=> ADP + N-Acetyl-L-glutamate 5-phosphate (R02649, EC 2.7.2.8). Catalysed by acetylglutamate kinase: argB (G9X62_08010).
(3) N-Acetyl-L-glutamate 5-phosphate => N-Acetyl-L-glutamate 5-semialdehyde. N-Acetyl-L-glutamate 5-semialdehyde + Orthophosphate + NADP+ <=> N-Acetyl-L-glutamate 5-phosphate + NADPH + H+ (R03443, EC 1.2.1.38). Catalysed by N-acetyl-gamma-glutamyl-phosphate reductase: G9X62_03365.
(4) N-Acetyl-L-glutamate 5-semialdehyde => N-Acetylornithine. N-Acetylornithine + 2-Oxoglutarate <=> N-Acetyl-L-glutamate 5-semialdehyde + L-Glutamate (R02283, EC 2.6.1.11). Catalysed by acetylornithine/N-succinyldiaminopimelate aminotransferase: G9X62_03360.
(5) N-Acetylornithine + Carbamoyl phosphate => N-Acetyl-L-citrulline. Reaction R07245. No gene is listed for this step.
(6) N-Acetyl-L-citrulline => L-Citrulline. N-Acetyl-L-citrulline + H2O <=> Acetate + L-Citrulline (R09107, EC 3.5.1.16). Catalysed by acetylornithine deacetylase: G9X62_08005.
(7) L-Citrulline + L-Aspartate => N-(L-Arginino)succinate. ATP + L-Citrulline + L-Aspartate <=> AMP + Diphosphate + N-(L-Arginino)succinate (R01954, EC 6.3.4.5). Catalysed by argininosuccinate synthase: argG (G9X62_03370).
(8) N-(L-Arginino)succinate => L-Arginine + Fumarate. N-(L-Arginino)succinate <=> Fumarate + L-Arginine (R01086, EC 4.3.2.1). Catalysed by argininosuccinate lyase: argH (G9X62_08000).

Ornithine-ammonia cycle (module M00978, partly present)
(1) Ammonia => L-Glutamine. ATP + L-Glutamate + Ammonia <=> ADP + Orthophosphate + L-Glutamine (R00253, EC 6.3.1.2). Catalysed by glutamine synthetase: G9X62_10020, G9X62_10025.
(2) L-Glutamine => Carbamoyl phosphate. 2 ATP + L-Glutamine + HCO3- + H2O <=> 2 ADP + Orthophosphate + L-Glutamate + Carbamoyl phosphate (R00575, EC 6.3.5.5). Catalysed by carbamoyl-phosphate synthase large subunit: carB (G9X62_01645); carbamoyl-phosphate synthase small subunit: carA (G9X62_04460).
(3) Carbamoyl phosphate => L-Citrulline. Reaction R01398. No gene is listed for this step.
(4) L-Citrulline => N-(L-Arginino)succinate. Reaction R01954 (argG), as in step 7 of module M00845.
(5) N-(L-Arginino)succinate => L-Arginine. Reaction R01086 (argH), as in step 8 of module M00845.
(6) L-Arginine => CO2 + Ammonia. Reaction R13308. No gene is listed for this step.

Further reactions
N-Acetylornithine => L-Ornithine. N-Acetylornithine + H2O <=> Acetate + L-Ornithine (R00669, EC 3.5.1.16). Catalysed by acetylornithine deacetylase: G9X62_08005.
L-Glutamine => Ammonia. L-Glutamine + H2O <=> L-Glutamate + Ammonia (R00256, EC 3.5.1.2, 6.3.5.5). Catalysed by carbamoyl-phosphate synthase large subunit: carB; carbamoyl-phosphate synthase small subunit: carA; phosphoribosylformylglycinamidine synthase subunit PurQ / glutaminase: purQ (G9X62_03820).
2-Oxoglutarate => L-Glutamate. L-Alanine + 2-Oxoglutarate <=> Pyruvate + L-Glutamate (R00258, EC 2.6.1.2). Catalysed by alanine-synthesizing transaminase: G9X62_10525.
2-Oxoglutarate => L-Glutamate. L-Aspartate + 2-Oxoglutarate <=> Oxaloacetate + L-Glutamate (R00355, EC 2.6.1.1). Catalysed by aspartate aminotransferase: G9X62_01735.

Compounds on the reference map, across all species
CO2; Ammonia; L-Glutamate; 2-Oxoglutarate; L-Aspartate; L-Arginine; L-Glutamine; L-Ornithine; Urea; Fumarate; Carbamoyl phosphate; L-Citrulline; N-Acetylornithine; N-Acetyl-L-glutamate; Urea-1-carboxylate; N-Acetyl-L-glutamate 5-semialdehyde; N-(L-Arginino)succinate; N-Acetyl-L-glutamate 5-phosphate; N-Acetyl-L-citrulline; LysW-L-glutamate; LysW-L-glutamyl 5-phosphate; LysW-L-glutamate 5-semialdehyde; LysW-L-ornithine

Related pathways
Citrate cycle (TCA cycle); Pyrimidine metabolism; Alanine, aspartate and glutamate metabolism; Arginine and proline metabolism; D-Amino acid metabolism; Nitrogen metabolism
